Regulon: evm_27.TU.AmTr_v1.0_scaffold00022.260 targets
Species: Amborella trichopoda
Database: PlantRegMap
Method: promoter scan with the factor's binding motif, no further support

Genes with the motif in their promoter (164):
evm_27.TU.AmTr_v1.0_scaffold00007.382 evm_27.TU.AmTr_v1.0_scaffold00149.57 evm_27.TU.AmTr_v1.0_scaffold00117.26 evm_27.TU.AmTr_v1.0_scaffold00164.18 evm_27.TU.AmTr_v1.0_scaffold00164.19 evm_27.TU.AmTr_v1.0_scaffold00006.120 evm_27.TU.AmTr_v1.0_scaffold00012.1 evm_27.TU.AmTr_v1.0_scaffold00087.39 evm_27.TU.AmTr_v1.0_scaffold00025.255 evm_27.TU.AmTr_v1.0_scaffold00025.278 evm_27.TU.AmTr_v1.0_scaffold00033.132 evm_27.TU.AmTr_v1.0_scaffold00050.93 evm_27.TU.AmTr_v1.0_scaffold00675.1 evm_27.TU.AmTr_v1.0_scaffold00055.68 evm_27.TU.AmTr_v1.0_scaffold00007.355 evm_27.TU.AmTr_v1.0_scaffold00070.104 evm_27.TU.AmTr_v1.0_scaffold00059.14 evm_27.TU.AmTr_v1.0_scaffold00069.162 evm_27.TU.AmTr_v1.0_scaffold00019.242 evm_27.TU.AmTr_v1.0_scaffold00088.95 evm_27.TU.AmTr_v1.0_scaffold00045.46 evm_27.TU.AmTr_v1.0_scaffold00040.118 evm_27.TU.AmTr_v1.0_scaffold00043.81 evm_27.TU.AmTr_v1.0_scaffold00134.28 evm_27.TU.AmTr_v1.0_scaffold00029.185
evm_27.TU.AmTr_v1.0_scaffold00211.1 evm_27.TU.AmTr_v1.0_scaffold00047.29 evm_27.TU.AmTr_v1.0_scaffold00009.369 evm_27.TU.AmTr_v1.0_scaffold00184.2 evm_27.TU.AmTr_v1.0_scaffold00054.35 evm_27.TU.AmTr_v1.0_scaffold00137.20 evm_27.TU.AmTr_v1.0_scaffold00131.14 evm_27.TU.AmTr_v1.0_scaffold00080.64 evm_27.TU.AmTr_v1.0_scaffold00085.43 evm_27.TU.AmTr_v1.0_scaffold00019.3 evm_27.TU.AmTr_v1.0_scaffold04906.1 evm_27.TU.AmTr_v1.0_scaffold00071.164 evm_27.TU.AmTr_v1.0_scaffold00246.3 evm_27.TU.AmTr_v1.0_scaffold00036.10 evm_27.TU.AmTr_v1.0_scaffold00012.131 evm_27.TU.AmTr_v1.0_scaffold00010.108 evm_27.TU.AmTr_v1.0_scaffold00077.215 evm_27.TU.AmTr_v1.0_scaffold00069.139 evm_27.TU.AmTr_v1.0_scaffold00179.13 evm_27.TU.AmTr_v1.0_scaffold00023.122 evm_27.TU.AmTr_v1.0_scaffold00070.6 evm_27.TU.AmTr_v1.0_scaffold00163.29 evm_27.TU.AmTr_v1.0_scaffold00024.358 evm_27.TU.AmTr_v1.0_scaffold00176.26 evm_27.TU.AmTr_v1.0_scaffold00021.244
evm_27.TU.AmTr_v1.0_scaffold00013.61 evm_27.TU.AmTr_v1.0_scaffold00025.334 evm_27.TU.AmTr_v1.0_scaffold00022.214 evm_27.TU.AmTr_v1.0_scaffold00099.101 evm_27.TU.AmTr_v1.0_scaffold03073.2 evm_27.TU.AmTr_v1.0_scaffold00061.161 evm_27.TU.AmTr_v1.0_scaffold00013.172 evm_27.TU.AmTr_v1.0_scaffold00009.201 evm_27.TU.AmTr_v1.0_scaffold00002.306 evm_27.TU.AmTr_v1.0_scaffold00056.189 evm_27.TU.AmTr_v1.0_scaffold00029.311 evm_27.TU.AmTr_v1.0_scaffold00092.117 evm_27.TU.AmTr_v1.0_scaffold00006.81 evm_27.TU.AmTr_v1.0_scaffold00038.42 evm_27.TU.AmTr_v1.0_scaffold00024.142 evm_27.TU.AmTr_v1.0_scaffold00002.28 evm_27.TU.AmTr_v1.0_scaffold00083.29 evm_27.TU.AmTr_v1.0_scaffold00066.275 evm_27.TU.AmTr_v1.0_scaffold00016.3 evm_27.TU.AmTr_v1.0_scaffold00031.93 evm_27.TU.AmTr_v1.0_scaffold00030.93 evm_27.TU.AmTr_v1.0_scaffold00143.11 evm_27.TU.AmTr_v1.0_scaffold00018.112 evm_27.TU.AmTr_v1.0_scaffold00162.39 evm_27.TU.AmTr_v1.0_scaffold00109.76
evm_27.TU.AmTr_v1.0_scaffold00009.367 evm_27.TU.AmTr_v1.0_scaffold00029.429 evm_27.TU.AmTr_v1.0_scaffold00019.462 evm_27.TU.AmTr_v1.0_scaffold00032.145 evm_27.TU.AmTr_v1.0_scaffold00017.104 evm_27.TU.AmTr_v1.0_scaffold00037.162 evm_27.TU.AmTr_v1.0_scaffold00119.85 evm_27.TU.AmTr_v1.0_scaffold00124.6 evm_27.TU.AmTr_v1.0_scaffold00008.163 evm_27.TU.AmTr_v1.0_scaffold00213.2 evm_27.TU.AmTr_v1.0_scaffold00180.6 evm_27.TU.AmTr_v1.0_scaffold00007.5 evm_27.TU.AmTr_v1.0_scaffold00033.2 evm_27.TU.AmTr_v1.0_scaffold00009.366 evm_27.TU.AmTr_v1.0_scaffold00001.349 evm_27.TU.AmTr_v1.0_scaffold00156.5 evm_27.TU.AmTr_v1.0_scaffold00063.65 evm_27.TU.AmTr_v1.0_scaffold00070.28 evm_27.TU.AmTr_v1.0_scaffold00002.112 evm_27.TU.AmTr_v1.0_scaffold00067.138 evm_27.TU.AmTr_v1.0_scaffold00220.1 evm_27.TU.AmTr_v1.0_scaffold00076.39 evm_27.TU.AmTr_v1.0_scaffold01345.1 evm_27.TU.AmTr_v1.0_scaffold00009.368 evm_27.TU.AmTr_v1.0_scaffold00072.33
evm_27.TU.AmTr_v1.0_scaffold00062.111 evm_27.TU.AmTr_v1.0_scaffold00133.58 evm_27.TU.AmTr_v1.0_scaffold00144.13 evm_27.TU.AmTr_v1.0_scaffold00066.186 evm_27.TU.AmTr_v1.0_scaffold00009.24 evm_27.TU.AmTr_v1.0_scaffold00022.150 evm_27.TU.AmTr_v1.0_scaffold00059.59 evm_27.TU.AmTr_v1.0_scaffold00056.186 evm_27.TU.AmTr_v1.0_scaffold00202.9 evm_27.TU.AmTr_v1.0_scaffold00066.31 evm_27.TU.AmTr_v1.0_scaffold00049.125 evm_27.TU.AmTr_v1.0_scaffold00046.1 evm_27.TU.AmTr_v1.0_scaffold00161.18 evm_27.TU.AmTr_v1.0_scaffold00046.49 evm_27.TU.AmTr_v1.0_scaffold00186.3 evm_27.TU.AmTr_v1.0_scaffold00153.38 evm_27.TU.AmTr_v1.0_scaffold00012.149 evm_27.TU.AmTr_v1.0_scaffold00029.300 evm_27.TU.AmTr_v1.0_scaffold00018.111 evm_27.TU.AmTr_v1.0_scaffold00009.370 evm_27.TU.AmTr_v1.0_scaffold00152.11 evm_27.TU.AmTr_v1.0_scaffold00012.63 evm_27.TU.AmTr_v1.0_scaffold00072.31 evm_27.TU.AmTr_v1.0_scaffold00025.399 evm_27.TU.AmTr_v1.0_scaffold00184.4
evm_27.TU.AmTr_v1.0_scaffold00310.1 evm_27.TU.AmTr_v1.0_scaffold00135.4 evm_27.TU.AmTr_v1.0_scaffold00009.371 evm_27.TU.AmTr_v1.0_scaffold00015.18 evm_27.TU.AmTr_v1.0_scaffold01836.1 evm_27.TU.AmTr_v1.0_scaffold00092.154 evm_27.TU.AmTr_v1.0_scaffold00018.140 evm_27.TU.AmTr_v1.0_scaffold00015.61 evm_27.TU.AmTr_v1.0_scaffold00177.6 evm_27.TU.AmTr_v1.0_scaffold00028.13 evm_27.TU.AmTr_v1.0_scaffold00013.154 evm_27.TU.AmTr_v1.0_scaffold00088.129 evm_27.TU.AmTr_v1.0_scaffold00045.290 evm_27.TU.AmTr_v1.0_scaffold00111.19 evm_27.TU.AmTr_v1.0_scaffold00045.35 evm_27.TU.AmTr_v1.0_scaffold00171.12 evm_27.TU.AmTr_v1.0_scaffold00146.37 evm_27.TU.AmTr_v1.0_scaffold00021.162 evm_27.TU.AmTr_v1.0_scaffold00061.235 evm_27.TU.AmTr_v1.0_scaffold00003.291 evm_27.TU.AmTr_v1.0_scaffold00117.25 evm_27.TU.AmTr_v1.0_scaffold00013.261 evm_27.TU.AmTr_v1.0_scaffold00052.37 evm_27.TU.AmTr_v1.0_scaffold00047.54 evm_27.TU.AmTr_v1.0_scaffold00080.25
evm_27.TU.AmTr_v1.0_scaffold00095.10 evm_27.TU.AmTr_v1.0_scaffold00063.1 evm_27.TU.AmTr_v1.0_scaffold00332.2 evm_27.TU.AmTr_v1.0_scaffold00066.274 evm_27.TU.AmTr_v1.0_scaffold00065.84 evm_27.TU.AmTr_v1.0_scaffold00072.34 evm_27.TU.AmTr_v1.0_scaffold00081.27 evm_27.TU.AmTr_v1.0_scaffold00036.9 evm_27.TU.AmTr_v1.0_scaffold00092.34 evm_27.TU.AmTr_v1.0_scaffold00005.22 evm_27.TU.AmTr_v1.0_scaffold00004.101 evm_27.TU.AmTr_v1.0_scaffold00030.76 evm_27.TU.AmTr_v1.0_scaffold00010.173 evm_27.TU.AmTr_v1.0_scaffold00023.100
